Phenylalanine metabolism in unclassified Paraeggerthella (metagenomic species pangenome msp_1472c)
Subsystem of Gut microbiome atlas model msp_1472c, a genome-scale metabolic model of unclassified Paraeggerthella (metagenomic species pangenome msp_1472c). It holds 6 reactions.
The model file names no subsystems; reactions are grouped by the subsystem or pathway that their identifiers have in BiGG, VMH, KEGG or MetaCyc, so a group may be only a fragment of its pathway.

reaction | equation | compartment | EC | gene rule | PMID
rxn00493: L-Phenylalanine:2-oxoglutarate aminotransferase | 2-Oxoglutarate + L-Phenylalanine <-> L-Glutamate + Phenylpyruvate | cytosol | 2.6.1.1, 2.6.1.1, 2.6.1.9, 2.6.1.5, 2.6.1.57, 2.6.1.58, 2.6.1.9 | - | -
rxn01037: N-Benzoylglycine amidohydrolase | H2O + Hippurate <-> Glycine + Benzoate | cytosol | 3.5.1.32 | - | -
rxn01610: Phenylpropanoate:NAD+ delta2-oxidoreductase | NADH + H+ + (E)-Cinnamate -> NAD + Phenylpropanoate | cytosol | 1.3.1.31 | - | -
rxn01843: 2-phenylacetamide amidohydrolase | H2O + H+ + 2-Phenylacetamide <-> NH3 + PACT | cytosol | 3.5.1.4 | - | -
rxn01903: Phenethylamine:oxygen oxidoreductase (deaminating) | H2O + O2 + Phenethylamine -> NH3 + H2O2 + alpha-Tolualdehyde | cytosol | 1.4.3.21, 1.4.3.4, 1.4.3.6 | - | -
rxn04751: (3S)-3-hydroxyacyl-CoA hydro-lyase | H2O + 5-Carboxy-2-pentenoyl-CoA -> (3S)-3-Hydroxyadipyl-CoA | cytosol | 4.2.1.17 | - | -